Organism: Asparagus officinalis
Source: MapMan bin assignment (PLAZA 5.0)

Genes assigned to this bin (3):
- evm.TU.AsparagusV1_10.485.V1.1
- evm.TU.AsparagusV1_04.1462.V1.1
- evm.TU.AsparagusV1_10.484.V1.1

MapMan bin: Protein homeostasis > ubiquitin-proteasome system > ubiquitin-fold protein conjugation > UFM conjugation > UFM-activating E1 protein
Identifier: 19.2.2.6.2
Parent bin: Protein homeostasis > ubiquitin-proteasome system > ubiquitin-fold protein conjugation > UFM conjugation
